Organism: Termitidicoccus mucosus. Proteins placed by automatic annotation (unreviewed entries).

Sub-pathway: isopentenyl diphosphate from 1-deoxy-D-xylulose 5-phosphate
Step 1 of 6: 1-deoxy-D-xylulose-5-phosphate reductoisomerase (EC 1.1.1.267). Genes: dxr (AW736_22070, A0A178IC59)
  2-C-methyl-D-erythritol 4-phosphate + NADP(+) = 1-deoxy-D-xylulose 5-phosphate + NADPH + H(+) [RHEA:13717]
Step 3 of 6: 4-(cytidine 5'-diphospho)-2-C-methyl-D-erythritol kinase (EC 2.7.1.148). Genes: ispE (AW736_06840, A0A178INI9)
  4-CDP-2-C-methyl-D-erythritol + ATP = 4-CDP-2-C-methyl-D-erythritol 2-phosphate + ADP + H(+) [RHEA:18437]
Step 4 of 6: 2-C-methyl-D-erythritol 2,4-cyclodiphosphate synthase (EC 4.6.1.12). Genes: ispF (AW736_20335, A0A178ICS1)
  4-CDP-2-C-methyl-D-erythritol 2-phosphate = 2-C-methyl-D-erythritol 2,4-cyclic diphosphate + CMP [RHEA:23864]
Step 5 of 6: (E)-4-hydroxy-3-methylbut-2-enyl-diphosphate synthase (flavodoxin) (EC 1.17.7.3); (E)-4-hydroxy-3-methylbut-2-enyl-diphosphate synthase (ferredoxin) (EC 1.17.7.1). Genes: ispG (AW736_06080, A0A178ILP9)
  (2E)-4-hydroxy-3-methylbut-2-enyl diphosphate + oxidized [flavodoxin] + H2O + 2 H(+) = 2-C-methyl-D-erythritol 2,4-cyclic diphosphate + reduced [flavodoxin] [RHEA:43604]
  (2E)-4-hydroxy-3-methylbut-2-enyl diphosphate + 2 oxidized [2Fe-2S]-[ferredoxin] + H2O = 2-C-methyl-D-erythritol 2,4-cyclic diphosphate + 2 reduced [2Fe-2S]-[ferredoxin] + H(+) [RHEA:26119]

Pathway: isopentenyl diphosphate biosynthesis via DXP pathway (isoprenoid biosynthesis) in Termitidicoccus mucosus.
